One subsystem of Gemmobacter-aquarius (paromita98/RECONSTRUCTION-OF-GENOME-SCALE-METABOLIC-MODEL), a genome-scale metabolic model of Paragemmobacter aquarius: 20 reactions and 12 genes.

- NAD + L-Malate <-> H+ + NADH + Oxaloacetate in the cytosol. (S)-malate:NAD+ oxidoreductase (EC 1.1.1.37), encoded by NZ_CP028918_1_2715142_2716008.
- Pyruvate + ATP + H2CO3 -> Phosphate + H+ + ADP + Oxaloacetate in the cytosol. Pyruvate:carbon-dioxide ligase (ADP-forming) (EC 6.4.1.1), encoded by NZ_CP028918_1_889833_886393.
- 2-Phospho-D-glycerate <-> H2O + Phosphoenolpyruvate in the cytosol. 2-phospho-D-glycerate hydro-lyase (phosphoenolpyruvate-forming) (EC 4.2.1.11), encoded by NZ_CP028918_1_2236791_2238062.
- H2O + D-fructose-1,6-bisphosphate -> Phosphate + D-fructose-6-phosphate in the cytosol. D-Fructose-1,6-bisphosphate 1-phosphohydrolase (EC 3.1.3.11), encoded by NZ_CP028918_1_854404_855321.
- D-glucose-6-phosphate <-> D-fructose-6-phosphate in the cytosol. D-glucose-6-phosphate aldose-ketose-isomerase (EC 5.3.1.9), encoded by NZ_CP028918_1_1829384_1827819.
- beta-D-Glucose 6-phosphate <-> D-fructose-6-phosphate in the cytosol. beta-D-Glucose 6-phosphate ketol-isomerase (EC 5.3.1.9), encoded by NZ_CP028918_1_1829384_1827819.
- D-fructose-1,6-bisphosphate <-> Glycerone-phosphate + Glyceraldehyde3-phosphate in the cytosol. D-fructose-1,6-bisphosphate D-glyceraldehyde-3-phosphate-lyase (glycerone-phosphate-forming) (EC 4.1.2.13, 4.1.2.7), no gene assigned.
- Glyceraldehyde3-phosphate <-> Glycerone-phosphate in the cytosol. D-glyceraldehyde-3-phosphate aldose-ketose-isomerase (EC 5.3.1.1), encoded by NZ_CP028918_1_1988182_1988919.
- Sedoheptulose 1,7-bisphosphate <-> Glycerone-phosphate + D-Erythrose4-phosphate in the cytosol. Sedoheptulose 1,7-bisphosphate D-glyceraldehyde-3-phosphate-lyase (EC 4.1.2.13, 4.1.2.7), no gene assigned.
- D-fructose-1-phosphate <-> Glycerone-phosphate + D-Glyceraldehyde in the cytosol. D-Fructose 1-phosphate D-glyceraldehyde-3-phosphate-lyase (EC 4.1.2.13, 4.1.2.7), no gene assigned.
- 1,6-di-O-phosphonato-beta-D-fructofuranose <-> Glycerone-phosphate + Glyceraldehyde3-phosphate in the cytosol. beta-D-fructose-1,6-bisphosphate D-glyceraldehyde-3-phosphate-lyase (glycerone-phosphate-forming) (EC 4.1.2.13, 4.1.2.7), no gene assigned.
- Phosphate + NAD + Glyceraldehyde3-phosphate <-> H+ + NADH + 1,3-Bisphospho-D-glycerate in the cytosol. D-Glyceraldehyde-3-phosphate:NAD+ oxidoreductase(phosphorylating) (EC 1.2.1.12), encoded by NZ_CP028918_1_1634859_1633861 or NZ_CP028918_1_1636116_1635121 or NZ_CP028918_1_191652_190681 or NZ_CP028918_1_2988069_2987092.
- ATP + 3-Phosphoglycerate <-> ADP + 1,3-Bisphospho-D-glycerate in the cytosol. ATP:3-phospho-D-glycerate 1-phosphotransferase (EC 2.7.2.3), encoded by NZ_CP028918_1_2244427_2245563.
- H2O + DPG -> Phosphate + 2 H+ + 3-Phosphoglycerate in the cytosol. 2,3-bisphospho-D-glycerate 2-phosphohydrolase (EC 5.4.2.11, 3.1.3.13), no gene assigned.
- 2-Phospho-D-glycerate <-> 3-Phosphoglycerate in the cytosol. 2-Phospho-D-glycerate 2,3-phosphomutase (EC 5.4.2.12), encoded by NZ_CP028918_1_232862_234373.
- D-glucose-6-phosphate <-> beta-D-Glucose 6-phosphate in the cytosol. alpha-D-Glucose 6-phosphate ketol-isomerase (EC 5.3.1.9), encoded by NZ_CP028918_1_1829384_1827819.
- 3-Phospho-D-erythronate <-> H2O + Phosphoenol-4-deoxy-3-tetrulosonate in the cytosol. 3-Phospho-D-erythronate hydro-lyase (EC 4.2.1.11), encoded by NZ_CP028918_1_2236791_2238062.
- 6-O-phosphonato-alpha-D-glucopyranose <-> 6-O-phosphonato-beta-D-fructofuranose in the cytosol. alpha-D-Glucose 6-phosphate ketol-isomerase (EC 5.3.1.9), encoded by NZ_CP028918_1_1829384_1827819.
- H2O + 1,6-di-O-phosphonato-beta-D-fructofuranose -> Phosphate + 6-O-phosphonato-beta-D-fructofuranose in the cytosol. beta-D-Fructose 1,6-bisphosphate 1-phosphohydrolase (EC 3.1.3.11), encoded by NZ_CP028918_1_854404_855321.
- H2O + 1,6-di-O-phosphonato-beta-D-fructofuranose -> Phosphate + D-fructose-6-phosphate in the cytosol. Fructose-bisphosphatase (EC 3.1.3.11), encoded by NZ_CP028918_1_854404_855321.

Genes: NZ_CP028918_1_2715142_2716008, NZ_CP028918_1_889833_886393, NZ_CP028918_1_2236791_2238062, NZ_CP028918_1_854404_855321, NZ_CP028918_1_1829384_1827819, NZ_CP028918_1_1988182_1988919, NZ_CP028918_1_1634859_1633861, NZ_CP028918_1_1636116_1635121, NZ_CP028918_1_191652_190681, NZ_CP028918_1_2988069_2987092, NZ_CP028918_1_2244427_2245563, NZ_CP028918_1_232862_234373

Subsystem: gluconeogenesis III